One subsystem of EMBL GEMs Paenibacillus antarcticus CECT 5836, a genome-scale metabolic model of Paenibacillus antarcticus CECT 5836: 96 reactions and 14 genes.
The model file names no subsystems; reactions are grouped by the subsystem or pathway that their identifiers have in BiGG, VMH, KEGG or MetaCyc, so a group may be only a fragment of its pathway.

1. Acyl-(acyl carrier protein):phosphate acyltransferase (C12:0)
   Dodecanoyl-ACP (n-C12:0ACP) + H+ + Phosphate → Acyl carrier protein + Dodecanoly-phosphate (n-C12:0)  (cytosol)
   Genes: WP_068650669.1

2. Acyl-phosphate:glycerol-3-phosphate acyltransferase (C12:0)
   Dodecanoly-phosphate (n-C12:0) + Glycerol 3-phosphate → 1-dodecanoyl-sn-glycerol 3-phosphate + H+ + Phosphate  (cytosol)
   Genes: WP_068648969.1

3. 1-tetradecanoyl-sn-glycerol 3-phosphate O-acyltransferase (n-C12:0), EC 2.3.1.51
   1-dodecanoyl-sn-glycerol 3-phosphate + Dodecanoyl-ACP (n-C12:0ACP) → Acyl carrier protein + 1,2-didodecanoyl-sn-glycerol 3-phosphate  (cytosol)

4. CDP-diacylglycerol synthetase (n-C12:0), EC 2.7.7.41
   CTP + H+ + 1,2-didodecanoyl-sn-glycerol 3-phosphate → CDP-1,2-didodecanoylglycerol + Diphosphate  (cytosol)
   Genes: WP_068647842.1 or WP_068650595.1

5. Phosphatidylglycerol synthase (n-C12:0), EC 2.7.8.5
   CDP-1,2-didodecanoylglycerol + Glycerol 3-phosphate → CMP + H+ + Phosphatidylglycerophosphate (didodecanoyl, n-C12:0)  (cytosol)
   Genes: WP_068650723.1

6. Phosphatidylglycerol phosphate phosphatase (n-C14:0), EC 3.1.3.27
   H2O + Phosphatidylglycerophosphate (didodecanoyl, n-C12:0) → Phosphatidylglycerol (didodecanoyl, n-C12:0) + Phosphate  (cytosol)

7. Phosphatidylserine syntase (n-C12:0), EC 2.7.8.8
   CDP-1,2-didodecanoylglycerol + L-Serine → CMP + H+ + Phosphatidylserine (didodecanoyl, n-C12:0)  (cytosol)
   Genes: WP_068650958.1

8. Phosphatidylserine decarboxylase (n-C12:0), EC 4.1.1.65
   H+ + Phosphatidylserine (didodecanoyl, n-C12:0) → CO2 + Phosphatidylethanolamine (didodecanoyl, n-C12:0)  (cytosol)
   Genes: WP_068645783.1

9. Acyl-(acyl carrier protein):phosphate acyltransferase (C14:0)
   H+ + Myristoyl-ACP (n-C14:0ACP) + Phosphate → Acyl carrier protein + Tetradecanoyl-phosphate (n-C14:0)  (cytosol)
   Genes: WP_068650669.1

10. Acyl-phosphate:glycerol-3-phosphate acyltransferase (C14:0)
   Glycerol 3-phosphate + Tetradecanoyl-phosphate (n-C14:0) → 1-tetradecanoyl-sn-glycerol 3-phosphate + H+ + Phosphate  (cytosol)
   Genes: WP_068648969.1

11. 1-tetradecanoyl-sn-glycerol 3-phosphate O-acyltransferase (n-C14:0), EC 2.3.1.51
   1-tetradecanoyl-sn-glycerol 3-phosphate + Myristoyl-ACP (n-C14:0ACP) → Acyl carrier protein + 1,2-ditetradecanoyl-sn-glycerol 3-phosphate  (cytosol)

12. CDP-diacylglycerol synthetase (n-C14:0), EC 2.7.7.41
   CTP + H+ + 1,2-ditetradecanoyl-sn-glycerol 3-phosphate → CDP-1,2-ditetradecanoylglycerol + Diphosphate  (cytosol)
   Genes: WP_068647842.1 or WP_068650595.1

13. Phosphatidylglycerol synthase (n-C14:0)
   CDP-1,2-ditetradecanoylglycerol + Glycerol 3-phosphate → CMP + H+ + Phosphatidylglycerophosphate (ditetradecanoyl, n-C14:0)  (cytosol)
   Genes: WP_068650723.1

14. Phosphatidylglycerol phosphate phosphatase (n-C14:0)
   H2O + Phosphatidylglycerophosphate (ditetradecanoyl, n-C14:0) → Phosphatidylglycerol (ditetradecanoyl, n-C14:0) + Phosphate  (cytosol)

15. Phosphatidylserine syntase (n-C14:0)
   CDP-1,2-ditetradecanoylglycerol + L-Serine → CMP + H+ + Phosphatidylserine (ditetradecanoyl, n-C14:0)  (cytosol)
   Genes: WP_068650958.1

16. Phosphatidylserine decarboxylase (n-C14:0)
   H+ + Phosphatidylserine (ditetradecanoyl, n-C14:0) → CO2 + Phosphatidylethanolamine (ditetradecanoyl, n-C14:0)  (cytosol)
   Genes: WP_068645783.1

17. Acyl-(acyl carrier protein):phosphate acyltransferase (C14:1)
   H+ + Phosphate + Cis-tetradec-7-enoyl-[acyl-carrier protein] (n-C14:1) → Acyl carrier protein + Tetradecanoyl-phosphate (n-C14:1)  (cytosol)
   Genes: WP_068650669.1

18. Acylphosphatase (C14:1)
   H2O + Tetradecanoyl-phosphate (n-C14:1) → 2 H+ + Phosphate + Tetradecenoate (n-C14:1)  (cytosol)

19. 2-acyl-glycerophospho-ethanolamine acyltransferase (n-C14:1)
   2-Acyl-sn-glycero-3-phosphoethanolamine (n-C14:1) + ATP + Tetradecenoate (n-C14:1) → AMP + Phosphatidylethanolamine (ditetradec-7-enoyl, n-C14:1) + Diphosphate  (cytosol)

20. Acyl-(acyl carrier protein):phosphate acyltransferase (C16:0)
   H+ + Palmitoyl-ACP (n-C16:0ACP) + Phosphate → Acyl carrier protein + Hexadecanoyl-phosphate (n-C16:0)  (cytosol)
   Genes: WP_068650669.1

21. Acyl-phosphate:glycerol-3-phosphate acyltransferase (C16:0)
   Glycerol 3-phosphate + Hexadecanoyl-phosphate (n-C16:0) → 1-hexadecanoyl-sn-glycerol 3-phosphate + H+ + Phosphate  (cytosol)
   Genes: WP_068648969.1

22. 1-hexadecanoyl-sn-glycerol 3-phosphate O-acyltransferase (n-C16:0), EC 2.3.1.51
   1-hexadecanoyl-sn-glycerol 3-phosphate + Palmitoyl-ACP (n-C16:0ACP) → Acyl carrier protein + 1,2-dihexadecanoyl-sn-glycerol 3-phosphate  (cytosol)
   Genes: WP_068590162.1

23. CDP-diacylglycerol synthetase (n-C16:0), EC 2.7.7.41
   CTP + H+ + 1,2-dihexadecanoyl-sn-glycerol 3-phosphate → CDP-1,2-dihexadecanoylglycerol + Diphosphate  (cytosol)
   Genes: WP_068647842.1 or WP_068650595.1

24. Phosphatidylserine syntase (n-C16:0), EC 2.7.8.8
   CDP-1,2-dihexadecanoylglycerol + L-Serine → CMP + H+ + Phosphatidylserine (dihexadecanoyl, n-C16:0)  (cytosol)
   Genes: WP_068650958.1

25. Phosphatidylserine decarboxylase (n-C16:0), EC 4.1.1.65
   H+ + Phosphatidylserine (dihexadecanoyl, n-C16:0) → CO2 + Phosphatidylethanolamine (dihexadecanoyl, n-C16:0)  (cytosol)
   Genes: WP_068645783.1

26. Acyl-(acyl carrier protein):phosphate acyltransferase (C16:1)
   H+ + Cis-hexadec-9-enoyl-[acyl-carrier protein] (n-C16:1) + Phosphate → Acyl carrier protein + Hexadecanoyl-phosphate (n-C16:1)  (cytosol)
   Genes: WP_068650669.1

27. Acyl-phosphate:glycerol-3-phosphate acyltransferase (C16:1)
   Glycerol 3-phosphate + Hexadecanoyl-phosphate (n-C16:1) → 1-hexadec-9-enoyl-sn-glycerol 3-phosphate + H+ + Phosphate  (cytosol)
   Genes: WP_068648969.1

28. 1-hexadec-7-enoyl-sn-glycerol 3-phosphate O-acyltransferase (n-C16:1), EC 2.3.1.51
   1-hexadec-9-enoyl-sn-glycerol 3-phosphate + Cis-hexadec-9-enoyl-[acyl-carrier protein] (n-C16:1) → Acyl carrier protein + 1,2-dihexadec-9-enoyl-sn-glycerol 3-phosphate  (cytosol)
   Genes: WP_068590162.1

29. CDP-diacylglycerol synthetase (n-C16:1), EC 2.7.7.41
   CTP + H+ + 1,2-dihexadec-9-enoyl-sn-glycerol 3-phosphate → CDP-1,2-dihexadec-9-enoylglycerol + Diphosphate  (cytosol)
   Genes: WP_068647842.1 or WP_068650595.1

30. Phosphatidylglycerol synthase (n-C16:1), EC 2.7.8.5
   CDP-1,2-dihexadec-9-enoylglycerol + Glycerol 3-phosphate → CMP + H+ + Phosphatidylglycerophosphate (dihexadec-9-enoyl, n-C16:1)  (cytosol)
   Genes: WP_068650723.1

31. Phosphatidylglycerol phosphate phosphatase (n-C16:1), EC 3.1.3.27
   H2O + Phosphatidylglycerophosphate (dihexadec-9-enoyl, n-C16:1) → Phosphatidylglycerol (dihexadec-9-enoyl, n-C16:1) + Phosphate  (cytosol)

32. Acyl-(acyl carrier protein):phosphate acyltransferase (C18:0)
   H+ + Octadecanoyl-ACP (n-C18:0ACP) + Phosphate → Acyl carrier protein + Octadecanoyl-phosphate (n-C18:0)  (cytosol)
   Genes: WP_068650669.1

33. Acyl-phosphate:glycerol-3-phosphate acyltransferase (C18:0)
   Glycerol 3-phosphate + Octadecanoyl-phosphate (n-C18:0) → 1-octadecanoyl-sn-glycerol 3-phosphate + H+ + Phosphate  (cytosol)
   Genes: WP_068648969.1

34. 1-octadecanoyl-sn-glycerol 3-phosphate O-acyltransferase (n-C18:0), EC 2.3.1.51
   1-octadecanoyl-sn-glycerol 3-phosphate + Octadecanoyl-ACP (n-C18:0ACP) → Acyl carrier protein + 1,2-dioctadecanoyl-sn-glycerol 3-phosphate  (cytosol)
   Genes: WP_068590162.1

35. CDP-diacylglycerol synthetase (n-C18:0), EC 2.7.7.41
   CTP + H+ + 1,2-dioctadecanoyl-sn-glycerol 3-phosphate → CDP-1,2-dioctadecanoylglycerol + Diphosphate  (cytosol)
   Genes: WP_068647842.1 or WP_068650595.1

36. Phosphatidylserine syntase (n-C18:0), EC 2.7.8.8
   CDP-1,2-dioctadecanoylglycerol + L-Serine → CMP + H+ + Phosphatidylserine (dioctadecanoyl, n-C18:0)  (cytosol)
   Genes: WP_068650958.1

37. Phosphatidylserine decarboxylase (n-C18:0), EC 4.1.1.65
   H+ + Phosphatidylserine (dioctadecanoyl, n-C18:0) → CO2 + Phosphatidylethanolamine (dioctadecanoyl, n-C18:0)  (cytosol)
   Genes: WP_068645783.1

38. Acyl-(acyl carrier protein):phosphate acyltransferase (C18:1)
   H+ + Cis-octadec-11-enoyl-[acyl-carrier protein] (n-C18:1) + Phosphate → Acyl carrier protein + Octadecanoyl-phosphate (n-C18:1)  (cytosol)
   Genes: WP_068650669.1

39. Acyl-phosphate:glycerol-3-phosphate acyltransferase (C18:1)
   Glycerol 3-phosphate + Octadecanoyl-phosphate (n-C18:1) → 1-octadec-11-enoyl-sn-glycerol 3-phosphate + H+ + Phosphate  (cytosol)
   Genes: WP_068648969.1

40. 1-octadec-7-enoyl-sn-glycerol 3-phosphate O-acyltransferase (n-C18:1), EC 2.3.1.51
   1-octadec-11-enoyl-sn-glycerol 3-phosphate + Cis-octadec-11-enoyl-[acyl-carrier protein] (n-C18:1) → Acyl carrier protein + 1,2-dioctadec-11-enoyl-sn-glycerol 3-phosphate  (cytosol)
   Genes: WP_068590162.1

41. CDP-diacylglycerol synthetase (n-C18:1), EC 2.7.7.41
   CTP + H+ + 1,2-dioctadec-11-enoyl-sn-glycerol 3-phosphate → CDP-1,2-dioctadec-11-enoylglycerol + Diphosphate  (cytosol)
   Genes: WP_068647842.1 or WP_068650595.1

42. Phosphatidylglycerol synthase (n-C18:1), EC 2.7.8.5
   CDP-1,2-dioctadec-11-enoylglycerol + Glycerol 3-phosphate → CMP + H+ + Phosphatidylglycerophosphate (dioctadec-11-enoyl, n-C18:1)  (cytosol)
   Genes: WP_068650723.1

43. Phosphatidylglycerol phosphate phosphatase (n-C18:1), EC 3.1.3.27
   H2O + Phosphatidylglycerophosphate (dioctadec-11-enoyl, n-C18:1) → Phosphatidylglycerol (dioctadec-11-enoyl, n-C18:1) + Phosphate  (cytosol)

44. Phosphatidylserine syntase (n-C18:1), EC 2.7.8.8
   CDP-1,2-dioctadec-11-enoylglycerol + L-Serine → CMP + H+ + Phosphatidylserine (dioctadec-11-enoyl, n-C18:1)  (cytosol)
   Genes: WP_068650958.1

45. Phosphatidylserine decarboxylase (n-C18:1), EC 4.1.1.65
   H+ + Phosphatidylserine (dioctadec-11-enoyl, n-C18:1) → CO2 + Phosphatidylethanolamine (dioctadec-11-enoyl, n-C18:1)  (cytosol)
   Genes: WP_068645783.1

46. Aldose reductase (acetol)
   Acetol + H+ + NADH → (R)-Propane-1,2-diol + NAD+  (cytosol)
   Genes: WP_068647768.1

47. Diacylglycerol kinase (n-C12:0)
   1,2-Diacyl-sn-glycerol (didodecanoyl, n-C12:0) + ATP → ADP + H+ + 1,2-didodecanoyl-sn-glycerol 3-phosphate  (cytosol)
   Genes: WP_068651927.1

48. Diacylglycerol kinase (n-C14:0)
   1,2-Diacyl-sn-glycerol (ditetradecanoyl, n-C14:0) + ATP → ADP + H+ + 1,2-ditetradecanoyl-sn-glycerol 3-phosphate  (cytosol)
   Genes: WP_068651927.1

49. Diacylglycerol kinase (n-C16:1)
   1,2-Diacyl-sn-glycerol (dihexadec-9-enoyl, n-C16:1) + ATP → ADP + H+ + 1,2-dihexadec-9-enoyl-sn-glycerol 3-phosphate  (cytosol)
   Genes: WP_068651927.1

50. Diacylglycerol kinase (n-C18:0)
   1,2-Diacyl-sn-glycerol (dioctadecanoyl, n-C18:0) + ATP → ADP + H+ + 1,2-dioctadecanoyl-sn-glycerol 3-phosphate  (cytosol)
   Genes: WP_068651927.1

51. Diacylglycerol kinase (n-C18:1)
   1,2-Diacyl-sn-glycerol (dioctadec-11-enoyl, n-C18:1) + ATP → ADP + H+ + 1,2-dioctadec-11-enoyl-sn-glycerol 3-phosphate  (cytosol)
   Genes: WP_068651927.1

52. Lysophospholipase L2 (2-acylglycerophosphoethanolamine, n-C12:0)
   2-Acyl-sn-glycero-3-phosphoethanolamine (n-C12:0) + H2O → Dodecanoate (n-C12:0) + Sn-Glycero-3-phosphoethanolamine + H+  (cytosol)

53. Glycerophosphodiester phosphodiesterase (Glycerophosphoethanolamine), EC 3.1.4.46
   Sn-Glycero-3-phosphoethanolamine + H2O → Ethanolamine + Glycerol 3-phosphate + H+  (cytosol)
   Genes: WP_068651268.1 or WP_068652225.1

54. Glycerol-3-phosphate acyltransferase (C12:0), EC 2.3.1.15
   Dodecanoyl-ACP (n-C12:0ACP) + Glycerol 3-phosphate → 1-dodecanoyl-sn-glycerol 3-phosphate + Acyl carrier protein  (cytosol)
   Genes: WP_068650669.1

55. Glycerol-3-phosphate acyltransferase (C14:0), EC 2.3.1.15
   Glycerol 3-phosphate + Myristoyl-ACP (n-C14:0ACP) → 1-tetradecanoyl-sn-glycerol 3-phosphate + Acyl carrier protein  (cytosol)
   Genes: WP_068650669.1

56. Glycerol-3-phosphate acyltransferase (C16:0), EC 2.3.1.15
   Glycerol 3-phosphate + Palmitoyl-ACP (n-C16:0ACP) → 1-hexadecanoyl-sn-glycerol 3-phosphate + Acyl carrier protein  (cytosol)
   Genes: WP_068648969.1 or WP_068650669.1

57. Glycerol-3-phosphate acyltransferase (C16:1), EC 2.3.1.15
   Glycerol 3-phosphate + Cis-hexadec-9-enoyl-[acyl-carrier protein] (n-C16:1) → 1-hexadec-9-enoyl-sn-glycerol 3-phosphate + Acyl carrier protein  (cytosol)
   Genes: WP_068648969.1 or WP_068650669.1

58. Glycerol-3-phosphate acyltransferase (C18:0), EC 2.3.1.15
   Glycerol 3-phosphate + Octadecanoyl-ACP (n-C18:0ACP) → 1-octadecanoyl-sn-glycerol 3-phosphate + Acyl carrier protein  (cytosol)
   Genes: WP_068648969.1 or WP_068650669.1

59. Glycerol-3-phosphate acyltransferase (C18:1), EC 2.3.1.15
   Glycerol 3-phosphate + Cis-octadec-11-enoyl-[acyl-carrier protein] (n-C18:1) → 1-octadec-11-enoyl-sn-glycerol 3-phosphate + Acyl carrier protein  (cytosol)
   Genes: WP_068648969.1 or WP_068650669.1

60. Glycerol-3-phosphate dehydrogenase (NAD), EC 1.1.1.94
   Glycerol 3-phosphate + NAD+ ⇌ Dihydroxyacetone phosphate + H+ + NADH  (cytosol)
   Genes: WP_068648967.1

61. Lysophospholipase L2 (2-acylglycerophosphoethanolamine, n-C14:0)
   2-Acyl-sn-glycero-3-phosphoethanolamine (n-C14:0) + H2O → Sn-Glycero-3-phosphoethanolamine + H+ + Tetradecanoate (n-C14:0)  (cytosol)

62. Lysophospholipase L2 (2-acylglycerophosphoethanolamine, n-C16:0), EC 3.1.1.5
   2-Acyl-sn-glycero-3-phosphoethanolamine (n-C16:0) + H2O → Sn-Glycero-3-phosphoethanolamine + H+ + Hexadecanoate (n-C16:0)  (cytosol)
   Genes: WP_068646354.1

63. Lysophospholipase L2 (2-acylglycerophosphoethanolamine, n-C18:0), EC 3.1.1.5
   2-Acyl-sn-glycero-3-phosphoethanolamine (n-C18:0) + H2O → Sn-Glycero-3-phosphoethanolamine + H+ + Octadecanoate (n-C18:0)  (cytosol)
   Genes: WP_068646354.1

64. Lysophospholipase L2 (2-acylglycerophosphoethanolamine, n-C18:1)
   2-Acyl-sn-glycero-3-phosphoethanolamine (n-C18:1) + H2O → Sn-Glycero-3-phosphoethanolamine + H+ + Octadecenoate (n-C18:1)  (cytosol)

65. Lysophospholipase L2 (2-acylglycerophosphoglycerol, n-C14:0)
   2-Acyl-sn-glycero-3-phosphoglycerol (n-C14:0) + H2O → Glycerophosphoglycerol + H+ + Tetradecanoate (n-C14:0)  (cytosol)

66. Glycerophosphodiester phosphodiesterase (Glycerophosphoglycerol), EC 3.1.4.46
   Glycerophosphoglycerol + H2O → Glycerol + Glycerol 3-phosphate + H+  (cytosol)
   Genes: WP_068651268.1 or WP_068652225.1

67. Lysophospholipase L2 (2-acylglycerophosphoglycerol, n-C16:1)
   2-Acyl-sn-glycero-3-phosphoglycerol (n-C16:1) + H2O → Glycerophosphoglycerol + H+ + Hexadecenoate (n-C16:1)  (cytosol)

68. Lysophospholipase L2 (2-acylglycerophosphoglycerol, n-C18:1)
   2-Acyl-sn-glycero-3-phosphoglycerol (n-C18:1) + H2O → Glycerophosphoglycerol + H+ + Octadecenoate (n-C18:1)  (cytosol)

69. Phosphatidate phosphatase (periplasmic, n-C18:0)
   H2O + 1,2-dioctadecanoyl-sn-glycerol 3-phosphate → 1,2-Diacyl-sn-glycerol (dioctadecanoyl, n-C18:0) + Phosphate  (periplasm)

70. Phosphatidylglycerol phosphate phosphatase (periplasm, n-C14:0), EC 3.1.3.27
   H2O + Phosphatidylglycerophosphate (didodecanoyl, n-C12:0) → Phosphatidylglycerol (didodecanoyl, n-C12:0) + Phosphate  (periplasm)

71. Cardiolipin synthase (periplasmic, n-C12:0)
   2 Phosphatidylglycerol (didodecanoyl, n-C12:0) ⇌ Cardiolipin (tetradodecanoyl, n-C12:0) + Glycerol  (periplasm)

72. Cardiolipin hydrolase (periplasm, n-C12:0)
   Cardiolipin (tetradodecanoyl, n-C12:0) + H2O → H+ + 1,2-didodecanoyl-sn-glycerol 3-phosphate + Phosphatidylglycerol (didodecanoyl, n-C12:0)  (periplasm)

73. Phosphatidate phosphatase (periplasmic, n-C12:0)
   H2O + 1,2-didodecanoyl-sn-glycerol 3-phosphate → 1,2-Diacyl-sn-glycerol (didodecanoyl, n-C12:0) + Phosphate  (periplasm)

74. Phospholipase A2 (phosphatidylglycerol, n-C12:0) (periplasm)
   H2O + Phosphatidylglycerol (didodecanoyl, n-C12:0) → 1-Acyl-sn-glycero-3-phosphoglycerol (n-C12:0) + Dodecanoate (n-C12:0) + H+  (periplasm)

75. Lysophospholipase L1 (2-acylglycerophosphoglycerol, n-C12:0) (periplasm)
   1-Acyl-sn-glycero-3-phosphoglycerol (n-C12:0) + H2O → Dodecanoate (n-C12:0) + Glycerophosphoglycerol + H+  (periplasm)

76. Cardiolipin synthase (periplasmic, n-C14:0)
   2 Phosphatidylglycerol (ditetradecanoyl, n-C14:0) ⇌ Cardiolipin (tetratetradecanoyl, n-C14:0) + Glycerol  (periplasm)

77. Cardiolipin hydrolase (periplasm, n-C14:0)
   Cardiolipin (tetratetradecanoyl, n-C14:0) + H2O → H+ + 1,2-ditetradecanoyl-sn-glycerol 3-phosphate + Phosphatidylglycerol (ditetradecanoyl, n-C14:0)  (periplasm)

78. Phosphatidate phosphatase (periplasmic, n-C14:0)
   H2O + 1,2-ditetradecanoyl-sn-glycerol 3-phosphate → 1,2-Diacyl-sn-glycerol (ditetradecanoyl, n-C14:0) + Phosphate  (periplasm)

79. Phospholipase A1 (phosphatidylglycerol, n-C14:0) (periplasm)
   H2O + Phosphatidylglycerol (ditetradecanoyl, n-C14:0) → 2-Acyl-sn-glycero-3-phosphoglycerol (n-C14:0) + H+ + Tetradecanoate (n-C14:0)  (periplasm)

80. Cardiolipin synthase (periplasmic, n-C16:1)
   2 Phosphatidylglycerol (dihexadec-9-enoyl, n-C16:1) ⇌ Cardiolipin (tetrahexadec-9-enoyl, n-C16:1) + Glycerol  (periplasm)

81. Cardiolipin hydrolase (periplasm, n-C16:1)
   Cardiolipin (tetrahexadec-9-enoyl, n-C16:1) + H2O → H+ + 1,2-dihexadec-9-enoyl-sn-glycerol 3-phosphate + Phosphatidylglycerol (dihexadec-9-enoyl, n-C16:1)  (periplasm)

82. Phosphatidate phosphatase (periplasmic, n-C16:1)
   H2O + 1,2-dihexadec-9-enoyl-sn-glycerol 3-phosphate → 1,2-Diacyl-sn-glycerol (dihexadec-9-enoyl, n-C16:1) + Phosphate  (periplasm)

83. Phospholipase A1 (phosphatidylglycerol, n-C16:1) (periplasm)
   H2O + Phosphatidylglycerol (dihexadec-9-enoyl, n-C16:1) → 2-Acyl-sn-glycero-3-phosphoglycerol (n-C16:1) + H+ + Hexadecenoate (n-C16:1)  (periplasm)

84. Cardiolipin synthase (periplasmic, n-C18:1)
   2 Phosphatidylglycerol (dioctadec-11-enoyl, n-C18:1) ⇌ Cardiolipin (tetraoctadec-11-enoyl, n-C18:1) + Glycerol  (periplasm)

85. Cardiolipin hydrolase (periplasm, n-C18:1)
   Cardiolipin (tetraoctadec-11-enoyl, n-C18:1) + H2O → H+ + 1,2-dioctadec-11-enoyl-sn-glycerol 3-phosphate + Phosphatidylglycerol (dioctadec-11-enoyl, n-C18:1)  (periplasm)

86. Phosphatidate phosphatase (periplasmic, n-C18:1)
   H2O + 1,2-dioctadec-11-enoyl-sn-glycerol 3-phosphate → 1,2-Diacyl-sn-glycerol (dioctadec-11-enoyl, n-C18:1) + Phosphate  (periplasm)

87. Phospholipase A1 (phosphatidylglycerol, n-C18:1) (periplasm)
   H2O + Phosphatidylglycerol (dioctadec-11-enoyl, n-C18:1) → 2-Acyl-sn-glycero-3-phosphoglycerol (n-C18:1) + H+ + Octadecenoate (n-C18:1)  (periplasm)

88. Phosphatidylglycerol phosphate phosphatase (periplasm, n-C14:0)
   H2O + Phosphatidylglycerophosphate (ditetradecanoyl, n-C14:0) → Phosphatidylglycerol (ditetradecanoyl, n-C14:0) + Phosphate  (periplasm)

89. Phosphatidylglycerol phosphate phosphatase (periplasm, n-C16:1), EC 3.1.3.27
   H2O + Phosphatidylglycerophosphate (dihexadec-9-enoyl, n-C16:1) → Phosphatidylglycerol (dihexadec-9-enoyl, n-C16:1) + Phosphate  (periplasm)

90. Phosphatidylglycerol phosphate phosphatase (periplasm, n-C18:1), EC 3.1.3.27
   H2O + Phosphatidylglycerophosphate (dioctadec-11-enoyl, n-C18:1) → Phosphatidylglycerol (dioctadec-11-enoyl, n-C18:1) + Phosphate  (periplasm)

91. Phospholipase A1 (phosphatidylethanolamine, n-C12:0) (periplasm)
   H2O + Phosphatidylethanolamine (didodecanoyl, n-C12:0) → 2-Acyl-sn-glycero-3-phosphoethanolamine (n-C12:0) + Dodecanoate (n-C12:0) + H+  (periplasm)

92. Phospholipase A1 (phosphatidylethanolamine, n-C14:0) (periplasm)
   H2O + Phosphatidylethanolamine (ditetradecanoyl, n-C14:0) → 2-Acyl-sn-glycero-3-phosphoethanolamine (n-C14:0) + H+ + Tetradecanoate (n-C14:0)  (periplasm)

93. Phospholipase A1 (phosphatidylethanolamine, n-C14:1) (periplasm)
   H2O + Phosphatidylethanolamine (ditetradec-7-enoyl, n-C14:1) → 2-Acyl-sn-glycero-3-phosphoethanolamine (n-C14:1) + H+ + Tetradecenoate (n-C14:1)  (periplasm)

94. Phospholipase A1 (phosphatidylethanolamine, n-C16:0) (periplasm), EC 3.1.1.32
   H2O + Phosphatidylethanolamine (dihexadecanoyl, n-C16:0) → 2-Acyl-sn-glycero-3-phosphoethanolamine (n-C16:0) + H+ + Hexadecanoate (n-C16:0)  (periplasm)

95. Phospholipase A1 (phosphatidylethanolamine, n-C18:0) (periplasm), EC 3.1.1.32
   H2O + Phosphatidylethanolamine (dioctadecanoyl, n-C18:0) → 2-Acyl-sn-glycero-3-phosphoethanolamine (n-C18:0) + H+ + Octadecanoate (n-C18:0)  (periplasm)

96. Phospholipase A1 (phosphatidylethanolamine, n-C18:1) (periplasm)
   H2O + Phosphatidylethanolamine (dioctadec-11-enoyl, n-C18:1) → 2-Acyl-sn-glycero-3-phosphoethanolamine (n-C18:1) + H+ + Octadecenoate (n-C18:1)  (periplasm)

Genes: WP_068650669.1, WP_068590162.1, WP_068647768.1, WP_068648969.1, WP_068651927.1, WP_068647842.1, WP_068650595.1, WP_068648967.1, WP_068651268.1, WP_068652225.1, WP_068646354.1, WP_068650723.1, WP_068645783.1, WP_068650958.1

Subsystem: Glycerophospholipid metabolism